Organism: Sphingomonas melonis TY. Proteins placed by automatic annotation (unreviewed entries).

Other members. Genes: AVM11_07690 (A0A175Y1W1)

Pathway: protein glycosylation (protein modification) in Sphingomonas melonis TY.
